A KEGG organism pathway
Organism: Magnetospira sp. QH-2 (Prokaryotes > Bacteria > Alphaproteobacteria > Magnetospira)
The steps and any description are KEGG's general ones. This genome's genes are matched to them by orthology.

## Reaction sequence 1 (genes listed for only part of it)
Step 1: Phosphoenolpyruvate + D-Erythrose 4-phosphate => 2-Dehydro-3-deoxy-D-arabino-heptonate 7-phosphate. Phosphoenolpyruvate + D-Erythrose 4-phosphate + H2O <=> 2-Dehydro-3-deoxy-D-arabino-heptonate 7-phosphate + Orthophosphate (R01826, EC 2.5.1.54). Catalysed by 3-deoxy-7-phosphoheptulonate synthase: aroF (MGMAQ_0611).
Step 2: 2-Dehydro-3-deoxy-D-arabino-heptonate 7-phosphate => 3-Dehydroquinate. Reaction R03083. No gene is listed for this step.
Step 3: 3-Dehydroquinate <=> 3-Dehydroshikimate. 3-Dehydroquinate <=> 3-Dehydroshikimate + H2O (R03084, EC 4.2.1.10). Catalysed by 3-dehydroquinate dehydratase II: aroQ (MGMAQ_1304).
Step 4: 3-Dehydroshikimate <=> Shikimate. Shikimate + NADP+ <=> 3-Dehydroshikimate + NADPH + H+ (R02413, EC 1.1.1.25). Catalysed by shikimate dehydrogenase: aroE (MGMAQ_3818).
Step 5: Shikimate => Shikimate 3-phosphate. Reaction R02412. No gene is listed for this step.
Step 6: Shikimate 3-phosphate <=> 5-O-(1-Carboxyvinyl)-3-phosphoshikimate. Phosphoenolpyruvate + Shikimate 3-phosphate <=> Orthophosphate + 5-O-(1-Carboxyvinyl)-3-phosphoshikimate (R03460, EC 2.5.1.19). Catalysed by 3-phosphoshikimate 1-carboxyvinyltransferase: aroA (MGMAQ_0642).
Step 7: 5-O-(1-Carboxyvinyl)-3-phosphoshikimate => Chorismate. 5-O-(1-Carboxyvinyl)-3-phosphoshikimate <=> Chorismate + Orthophosphate (R01714, EC 4.2.3.5). Catalysed by chorismate synthase: aroC (MGMAQ_0735).

## Reaction sequence 2 (genes listed for only part of it)
Step 1: Chorismate => Anthranilate. Reaction R00985 or R00986. No gene is listed for this step.
Step 2: Anthranilate <=> N-(5-Phospho-D-ribosyl)anthranilate. N-(5-Phospho-D-ribosyl)anthranilate + Diphosphate <=> Anthranilate + 5-Phospho-alpha-D-ribose 1-diphosphate (R01073, EC 2.4.2.18). Catalysed by anthranilate phosphoribosyltransferase: trpD (MGMAQ_2069).
Step 3: N-(5-Phospho-D-ribosyl)anthranilate <=> 1-(2-Carboxyphenylamino)-1-deoxy-D-ribulose 5-phosphate (R03509, EC 5.3.1.24). Catalysed by phosphoribosylanthranilate isomerase: trpF (MGMAQ_0634).
Step 4: 1-(2-Carboxyphenylamino)-1-deoxy-D-ribulose 5-phosphate <=> Indoleglycerol phosphate. 1-(2-Carboxyphenylamino)-1-deoxy-D-ribulose 5-phosphate <=> Indoleglycerol phosphate + CO2 + H2O (R03508, EC 4.1.1.48). Catalysed by indole-3-glycerol phosphate synthase: trpC (MGMAQ_2070).
Step 5: Indoleglycerol phosphate <=> L-Tryptophan. L-Serine + Indoleglycerol phosphate <=> L-Tryptophan + D-Glyceraldehyde 3-phosphate + H2O (R02722, EC 4.2.1.20). Catalysed by tryptophan synthase alpha chain: trpA (MGMAQ_0632); tryptophan synthase beta chain: trpB (MGMAQ_0633); tryptophan synthase beta chain: trpB (MGMAQ_1574).

## Reaction sequence 3 (genes listed for only part of it)
Step 1: Chorismate <=> Prephenate (R01715, EC 5.4.99.5). Catalysed by chorismate mutase / prephenate dehydratase: MGMAQ_2976.
Step 2: Prephenate => L-Arogenate. Reaction R01731. No gene is listed for this step.
Step 3: L-Arogenate => L-Tyrosine. L-Arogenate + NAD+ <=> L-Tyrosine + CO2 + NADH + H+ (R00732, EC 1.3.1.43). Catalysed by cyclohexadieny/prephenate dehydrogenase: tyrA (MGMAQ_2974).

## Further reactions
* Prephenate => Phenylpyruvate. Prephenate <=> Phenylpyruvate + H2O + CO2 (R01373, EC 4.2.1.51). Catalysed by prephenate dehydratase: pheA (MGMAQ_0107); chorismate mutase / prephenate dehydratase: MGMAQ_2976.
* Phenylpyruvate <=> L-Phenylalanine. L-Phenylalanine + 2-Oxoglutarate <=> Phenylpyruvate + L-Glutamate (R00694, EC 2.6.1.1, 2.6.1.9). Catalysed by aspartate aminotransferase: aatA (MGMAQ_3208); histidinol-phosphate aminotransferase: hisC (MGMAQ_2975), MGMAQ_3688.
* Prephenate <=> 3-(4-Hydroxyphenyl)pyruvate. Prephenate + NAD+ <=> 3-(4-Hydroxyphenyl)pyruvate + CO2 + NADH + H+ (R01728, EC 1.3.1.12). Catalysed by cyclohexadieny/prephenate dehydrogenase: tyrA.
* 3-(4-Hydroxyphenyl)pyruvate <=> L-Tyrosine. L-Tyrosine + 2-Oxoglutarate <=> 3-(4-Hydroxyphenyl)pyruvate + L-Glutamate (R00734, EC 2.6.1.1, 2.6.1.9). Catalysed by aspartate aminotransferase: aatA; histidinol-phosphate aminotransferase: hisC, MGMAQ_3688.
* L-Arogenate => L-Phenylalanine. L-Arogenate <=> L-Phenylalanine + H2O + CO2 (R00691, EC 4.2.1.51). Catalysed by prephenate dehydratase: pheA; chorismate mutase / prephenate dehydratase: MGMAQ_2976.
* Indoleglycerol phosphate <=> Indole. Indoleglycerol phosphate <=> Indole + D-Glyceraldehyde 3-phosphate (R02340, EC 4.2.1.20). Catalysed by tryptophan synthase alpha chain: trpA; tryptophan synthase beta chain: trpB; tryptophan synthase beta chain: trpB.
* Indole => L-Tryptophan. L-Serine + Indole <=> L-Tryptophan + H2O (R00674, EC 4.2.1.20). Catalysed by tryptophan synthase alpha chain: trpA; tryptophan synthase beta chain: trpB; tryptophan synthase beta chain: trpB.

Name of this pathway: Phenylalanine, tyrosine and tryptophan biosynthesis - Magnetospira sp. QH-2
KEGG pathway magq00400
Class: Metabolism > Amino acid metabolism
